Malonyl-CoA biosynthesis in Paraburkholderia aromaticivorans

Class: Lipid metabolism. Proteins placed by automatic annotation (unreviewed entries).

Sub-pathway: malonyl-CoA from acetyl-CoA
Step 1 of 1: biotin carboxylase (EC 6.3.4.14). Genes: accC (CJU94_07835, A0A248VGD1)
  N(6)-biotinyl-L-lysyl-[protein] + hydrogencarbonate + ATP = N(6)-carboxybiotinyl-L-lysyl-[protein] + ADP + phosphate + H(+) [RHEA:13501]
Step 1 of 1: acetyl-CoA carboxytransferase (EC 2.1.3.15). Genes: accA (CJU94_12590, A0A248VIR8), accD (CJU94_29265, A0A248VV12)
  N(6)-carboxybiotinyl-L-lysyl-[protein] + acetyl-CoA = N(6)-biotinyl-L-lysyl-[protein] + malonyl-CoA [RHEA:54728]
